TCA / organic transformation > other organic acid transformations > IDH
Chlamydomonas reinhardtii, MapMan bin assignment (MapMan 3, JGI v5.5)

Identifier: 8.2.4
Parent bin: TCA / organic transformation > other organic acid transformations

Genes assigned to this bin (1):
- CHLRE_02g143250v5 (uncharacterized protein)
